Organism: Cenchrus purpureus
Source: MapMan bin assignment (PLAZA 5.0)

Genes assigned to this bin (8):
GWHGAORA058692, GWHGAORA055296, GWHGAORA057044, GWHGAORA026934, GWHGAORA029431, GWHGAORA058696, GWHGAORA006629, GWHGAORA015714

MapMan bin: Vesicle trafficking > post-Golgi trafficking > coat protein recruiting > ARF-GTPase guanyl-nucleotide exchange > ARF-GEF factor (BIG)
Identifier: 22.3.2.2.2
Parent bin: Vesicle trafficking > post-Golgi trafficking > coat protein recruiting > ARF-GTPase guanyl-nucleotide exchange
